Cellular respiration > oxidative phosphorylation > alternative NAD(P)H dehydrogenase activities > alternative oxidase (AOx)
Ceratophyllum demersum, MapMan bin assignment (PLAZA 5.0)

Identifier: 2.4.2.2
Parent bin: Cellular respiration > oxidative phosphorylation > alternative NAD(P)H dehydrogenase activities

Genes assigned to this bin (5):
- CDE02G1669
- CDE02G2950
- CDE04G3729
- CDE11G0016
- CDE12G0388
